Protoheme biosynthesis in Krasilnikoviella flava

Class: Porphyrin-containing compound metabolism. Proteins placed by automatic annotation (unreviewed entries).

Member: coproporphyrin ferrochelatase (EC 4.99.1.9). Genes: cpfC (SAMN04324258_0298, A0A1T5IC72)
  Fe-coproporphyrin III + 2 H(+) = coproporphyrin III + Fe(2+) [RHEA:49572]
